Redox homeostasis > glutathione-based redox regulation > glutathione S-transferase activities > class phi glutathione S-transferase
Oryza sativa Kitaake, MapMan bin assignment (PLAZA 5.0)

Identifier: 10.3.3.4
Parent bin: Redox homeostasis > glutathione-based redox regulation > glutathione S-transferase activities

Genes assigned to this bin (16):
- OsKitaake01g164200
- OsKitaake01g169400
- OsKitaake01g169700
- OsKitaake01g169900
- OsKitaake01g170100
- OsKitaake01g170300
- OsKitaake01g170500
- OsKitaake01g171500
- OsKitaake01g460900
- OsKitaake03g029000
- OsKitaake03g029100
- OsKitaake03g029200
- OsKitaake03g029300
- OsKitaake05g036400
- OsKitaake08g241700
- OsKitaake10g178500
